Asparagine biosynthesis in Erythrobacter litoralis HTCC2594

Genome GCF_000013005.1 (Alphaproteobacteria); 1 of 2 orthologous groups present.

- AsnB, Asparagine synthetase B (glutamine-hydrolyzing) (COG0367; EC 6.3.5.4): EL2594_RS06740 (WP_011414291.1, 632 aa), EL2594_RS12350 (WP_011415427.1, 625 aa)
Not found in this genome: AsnA (COG2502)
